# RNA biosynthesis > transcriptional regulation > transcriptional repression > LEUNIG-SEUSS repressor complex > component LUG/LUH

Organism: Secale cereale
Source: MapMan bin assignment (PLAZA 5.0)

Genes assigned to this bin (6):
GWHGASIY015137, GWHGASIY036752, GWHGASIY036746, GWHGASIY013987, GWHGASIY023013, GWHGASIY015138

Identifier: 15.5.51.6.1
Parent bin: RNA biosynthesis > transcriptional regulation > transcriptional repression > LEUNIG-SEUSS repressor complex
